Phosphatidylinositol phosphate biosynthesis in Amycolatopsis alkalitolerans

Class: Phospholipid metabolism. Proteins placed by automatic annotation (unreviewed entries).

Member. Genes: FG385_11895 (A0A5C4M184)
  a CDP-1,2-diacyl-sn-glycerol + 1D-myo-inositol 3-phosphate = a 1,2-diacyl-sn-glycero-3-phospho-(1D-myo-inositol-3-phosphate) + CMP + H(+) [RHEA:60504]
  1,2-di-(9Z-octadecenoyl)-sn-glycero-3-cytidine-5'-diphosphate + 1D-myo-inositol 3-phosphate = 1,2-di-(9Z-octadecenoyl)-sn-glycero-3-phospho-(1D-myo-inositol-3-phosphate) + CMP + H(+) [RHEA:61216]
